Ubiquinone biosynthesis in Anopheles dirus

Class: Cofactor biosynthesis. Proteins placed by automatic annotation (unreviewed entries).

Member: 2-methoxy-6-polyprenyl-1,4-benzoquinol methylase (EC 2.1.1.201). Genes: coq5 (A0A182NDE1)
  a 2-methoxy-6-(all-trans-polyprenyl)benzene-1,4-diol + S-adenosyl-L-methionine = a 5-methoxy-2-methyl-3-(all-trans-polyprenyl)benzene-1,4-diol + S-adenosyl-L-homocysteine + H(+) [RHEA:28286]
Member: 3-demethylubiquinol 3-O-methyltransferase (EC 2.1.1.64); polyprenyldihydroxybenzoate methyltransferase (EC 2.1.1.114). Genes: coq3 (A0A182MYA5)
  a 3-demethylubiquinol + S-adenosyl-L-methionine = a ubiquinol + S-adenosyl-L-homocysteine + H(+) [RHEA:44380]
  a 3-demethylubiquinone + S-adenosyl-L-methionine = a ubiquinone + S-adenosyl-L-homocysteine [RHEA:81215]
  a 3,4-dihydroxy-5-(all-trans-polyprenyl)benzoate + S-adenosyl-L-methionine = a 4-hydroxy-3-methoxy-5-(all-trans-polyprenyl)benzoate + S-adenosyl-L-homocysteine + H(+) [RHEA:44452]
Member: 3-demethoxyubiquinol 3-hydroxylase (EC 1.14.99.60). Genes: coq7 (A0A182NAF6)
  a 5-methoxy-2-methyl-3-(all-trans-polyprenyl)benzene-1,4-diol + AH2 + O2 = a 3-demethylubiquinol + A + H2O [RHEA:50908]
Member: 4-hydroxy-3-methoxy-5-polyprenylbenzoate decarboxylase (EC 4.1.1.130). Genes: ADIR001571 (A0A182N1R3)
  a 4-hydroxy-3-methoxy-5-(all-trans-polyprenyl)benzoate + H(+) = a 2-methoxy-6-(all-trans-polyprenyl)phenol + CO2 [RHEA:81179]
Other members. Genes: ADIR011528 (A0A182NV27)
